Urea cycle in Arenaria interpres

Class: Nitrogen metabolism. Proteins placed by automatic annotation (unreviewed entries).

Other members. Genes: Otc (AREINT_R11123, A0A7L0HPY5)
